Organism: Ceratophyllum demersum
Source: MapMan bin assignment (PLAZA 5.0)

Genes assigned to this bin (1):
- CDE11G0431

MapMan bin: External stimuli response > light > red/far red light > substrate adaptor of  phytochrome signalling SCF ubiquitin ligase (EID1)
Identifier: 26.1.1.4
Parent bin: External stimuli response > light > red/far red light
